D-glucarate degradation in Sagittula marina

Class: Carbohydrate acid metabolism. Proteins placed by automatic annotation (unreviewed entries).

Sub-pathway: 2,5-dioxopentanoate from D-glucarate
Step 2 of 2: 5-dehydro-4-deoxyglucarate dehydratase (EC 4.2.1.41). Genes: GGQ68_004615 (A0A7W6DY09)
  5-dehydro-4-deoxy-D-glucarate + H(+) = 2,5-dioxopentanoate + CO2 + H2O [RHEA:24608]
